Path2Models BMID000000142439: Methane metabolism
Organism: Pseudomonas poae RE*1-1-14
23 reactions and 29 genes.
The model assigns no subsystems; reactions are grouped by the KEGG pathway of their KEGG reaction, so a group may be only a fragment of its pathway. Arrows are two-way because the pipeline did not curate directions.

- D-fructofuranose 1,6-bisphosphate(4-) ⇌ D-glyceraldehyde 3-phosphate + glycerone phosphate in the intracellular. D-fructose-1,6-bisphosphate D-glyceraldehyde-3-phosphate-lyase (glycerone-phosphate-forming) (EC 4.1.2.13), encoded by fba [H045_18830].
- H2O + D-fructofuranose 1,6-bisphosphate(4-) ⇌ beta-D-fructofuranose 6-phosphate(2-) + phosphate in the intracellular. D-Fructose-1,6-bisphosphate 1-phosphohydrolase (EC 3.1.3.11), encoded by H045_RS22645 [H045_22630].
- H(+) + D-fructofuranose 1,6-bisphosphate(4-) + ADP ⇌ ATP + beta-D-fructofuranose 6-phosphate(2-) in the intracellular. ATP:D-fructose-6-phosphate 1-phosphotransferase (EC 2.7.1.11), encoded by H045_RS22645 [H045_22630].
- 2-oxoglutarate + O-phospho-L-serine ⇌ 3-phospho-hydroxypyruvate + L-glutamate in the intracellular. 3-Phosphoserine:2-oxoglutarate aminotransferase (EC 2.6.1.52), encoded by serC [H045_04625].
- H(+) + NADH(2-) + 3-phospho-hydroxypyruvate ⇌ 3-phospho-D-glycerate + NAD(+) in the intracellular. 3-Phospho-D-glycerate:NAD+ 2-oxidoreductase (EC 1.1.1.95), encoded by serA [H045_19540].
- 3-phospho-D-glycerate ⇌ 2-phospho-D-glycerate in the intracellular. 2-Phospho-D-glycerate 2,3-phosphomutase (EC 5.4.2.1, 5.4.2.4), encoded by H045_RS24470 [H045_09045] or gpmI [H045_22560].
- H2O + phosphoenolpyruvate ⇌ 2-phospho-D-glycerate in the intracellular. 2-phospho-D-glycerate hydro-lyase (phosphoenolpyruvate-forming) (EC 4.2.1.11), encoded by eno [H045_03260].
- H(+) + NADH(2-) + 3-hydroxypyruvate ⇌ D-glycerate + NAD(+) in the intracellular. D-Glycerate:NAD+ 2-oxidoreductase (EC 1.1.1.26, 1.1.1.29, 1.1.1.79, 1.1.1.81), encoded by H045_RS13740 [H045_13805].
- H2O + formaldehyde + NAD(+) ⇌ 2 H(+) + NADH(2-) + formate in the intracellular. Formaldehyde:NAD+ oxidoreductase (EC 1.2.1.22, 1.2.1.24, 1.2.1.3, 1.2.1.32, 1.2.1.46, 1.5.1.12), encoded by fdhA [H045_18585].
- H2O + S-formylglutathionate(1-) ⇌ H(+) + formate + glutathione in the intracellular. S-Formylglutathione hydrolase (EC 3.1.2.12), encoded by fghA [H045_03285].
- H(+) + NADH(2-) + S-formylglutathionate(1-) ⇌ S-(hydroxymethyl)glutathione(1-) + NAD(+) in the intracellular. S-(hydroxymethyl)glutathione dehydrogenase (EC 1.-.-.-, 1.1.1.284), encoded by H045_RS03255 [H045_03280].
- H(+) + NADH(2-) + formaldehyde ⇌ methanol + NAD(+) in the intracellular. methanol:NAD+ oxidoreductase (EC 1.1.1.244), encoded by H045_RS08940 [H045_09000] or H045_RS11505 [H045_11615] or H045_RS17140 [H045_17150] or H045_RS17870 [H045_17885] or katE [H045_21430].
- hydrogen peroxide + formaldehyde ⇌ methanol + dioxygen in the intracellular. Methanol:oxygen oxidereductase (EC 1.1.3.13), encoded by H045_RS08940 [H045_09000] or H045_RS11505 [H045_11615] or H045_RS17140 [H045_17150] or H045_RS17870 [H045_17885] or katE [H045_21430].
- 2 H(+) + 2 ferrocytochrome c + formaldehyde ⇌ methanol + 2 ferricytochrome c in the intracellular. methanol:ferricytochrome-c oxidoreductase (EC 1.1.2.7), encoded by H045_RS08940 [H045_09000] or H045_RS11505 [H045_11615] or H045_RS17140 [H045_17150] or H045_RS17870 [H045_17885] or katE [H045_21430].
- H2O + O-phospho-L-serine ⇌ L-serine + phosphate in the intracellular. O-phospho-L-serine phosphohydrolase (EC 3.1.3.2, 3.1.3.26, 3.1.3.3, 3.1.3.8), encoded by serB [H045_23370].
- (6R)-5,10-methylenetetrahydrofolate + H2O + glycine ⇌ L-serine + (6S)-5,6,7,8-tetrahydrofolate in the intracellular. 5,10-Methylenetetrahydrofolate:glycine hydroxymethyltransferase (EC 2.1.2.1), encoded by glyA [H045_17115] or glyA [H045_18615] or gcvT [H045_15380] or gcvT [H045_19745].
- H2O + glycine + 5,10-methylenetetrahydromethanopterin(3-) ⇌ L-serine + 5,6,7,8-tetrahydromethanopterin(3-) in the intracellular. 5,10-methylenetetrahydromethanopterin:glycine hydroxymethyltransferase (EC 2.1.2.-, 2.1.2.1), encoded by glyA [H045_17115] or glyA [H045_18615].
- L-serine + glyoxylate ⇌ glycine + 3-hydroxypyruvate in the intracellular. L-Serine:glyoxylate aminotransferase (EC 2.6.1.45), encoded by glyA [H045_17115] or glyA [H045_18615].
- CoA + acetyl phosphate(2-) ⇌ acetyl-CoA(4-) + phosphate in the intracellular. acetyl-CoA:phosphate acetyltransferase (EC 2.3.1.8), encoded by pta [H045_00640].
- diphosphate(3-) + AMP + acetyl-CoA(4-) ⇌ CoA + acetate + ATP in the intracellular. Acetate:CoA ligase (AMP-forming) (EC 6.2.1.1), encoded by H045_RS08585 [H045_08635] or acs [H045_14870].
- H(+) + CO(2) + reduced ferredoxin + acetyl-CoA(4-) ⇌ CoA + oxidized ferredoxin + pyruvate in the intracellular. pyruvate:ferredoxin 2-oxidoreductase (CoA-acetylating) (EC 1.2.7.-, 1.2.7.1), encoded by lpdA [H045_05325] or lpdA [H045_11890] or aceF [H045_23160] or aceE [H045_23165].
- H2O + pyruvate + ATP ⇌ 2 H(+) + AMP + phosphoenolpyruvate + phosphate in the intracellular. ATP:pyruvate,water phosphotransferase (EC 2.7.9.2), encoded by ppsA [H045_13995] or pyk [H045_15620].
- H(+) + oxaloacetate + phosphate ⇌ CO(2) + H2O + phosphoenolpyruvate in the intracellular. phosphate:oxaloacetate carboxy-lyase (adding phosphate;phosphoenolpyruvate-forming) (EC 4.1.1.31), encoded by ppc [H045_03020] or H045_RS22240 [H045_22220].